Organism: Sphingopyxis alaskensis RB2256. Proteins placed by automatic annotation (unreviewed entries).

Sub-pathway: 2-hydroxy-3-oxobutyl phosphate from D-ribulose 5-phosphate
Step 1 of 1: 3,4-dihydroxy-2-butanone-4-phosphate synthase (EC 4.1.99.12). Genes: ribB (Sala_2981, Q1GNT6)
  D-ribulose 5-phosphate = (2S)-2-hydroxy-3-oxobutyl phosphate + formate + H(+) [RHEA:18457]

Sub-pathway: 5-amino-6-(D-ribitylamino)uracil from GTP
Step 1 of 4: GTP cyclohydrolase II (EC 3.5.4.25). Genes: ribA (Sala_2672, Q1GPP5)
  GTP + 4 H2O = 2,5-diamino-6-hydroxy-4-(5-phosphoribosylamino)-pyrimidine + formate + 2 phosphate + 3 H(+) [RHEA:23704]
Step 2 of 4: diaminohydroxyphosphoribosylaminopyrimidine deaminase (EC 3.5.4.26); 5-amino-6-(5-phosphoribosylamino)uracil reductase (EC 1.1.1.193). Genes: Sala_2991 (Q1GNS6)
  2,5-diamino-6-hydroxy-4-(5-phosphoribosylamino)-pyrimidine + H2O + H(+) = 5-amino-6-(5-phospho-D-ribosylamino)uracil + NH4(+) [RHEA:21868]
  5-amino-6-(5-phospho-D-ribitylamino)uracil + NADP(+) = 5-amino-6-(5-phospho-D-ribosylamino)uracil + NADPH + H(+) [RHEA:17845]

Not placed at a step:
Other members. Genes: Sala_1657 (Q1GSK2)

Pathway: riboflavin biosynthesis (cofactor biosynthesis) in Sphingopyxis alaskensis RB2256.
